Organism: Cucumis sativus
Source: MapMan bin assignment (MapMan store resource 536)

Genes assigned to this bin (1):
- csav3_4g031690

MapMan bin: RNA biosynthesis > RNA polymerase II-dependent transcription > transcription co-activation > MEDIATOR complex > head module > component MED11
Identifier: 15.3.4.4.1.3
Parent bin: RNA biosynthesis > RNA polymerase II-dependent transcription > transcription co-activation > MEDIATOR complex > head module
